seleno-amino acid detoxification and volatilization III

Organism: Rosa multiflora
Source: RmultifloraCyc enzyme list, placed on PMN pathways by enzyme name (computationally predicted pathway/genome database)

Identifier: PWY-6933
Synonyms: Se volatilization III; Se-amino acid detoxification and volatilization III; selenium volatilization III; seleno-compound volatilization III; dimethyldiselenide biosynthesis; DMeDSe biosynthesis; DMDSe biosynthesis
Pathway class: Seleno-Amino Acid Detoxification
Linked pathways: L-selenocysteine -> seleno-amino acid biosynthesis (plants)
Evidence in the reference record: computational

Summary (from the reference record of this pathway):
General Background Selenium is an essential micronutrient for animals and humans but has not yet been proven to be an essential micronutrient for land plants [PMID 11683552, 16307305]. There is evidence, however, of Chlamydomonas proteins that contains a selenocysteine residue suggesting that algal species might also require Se0 [PMID 17105189, 12110581]. The health requirement of Se0 for humans and animals can be met by crops and forage plants that contain selenocompounds. Helianthus annuus among the oilseed crops was shown to be a good source for this micronutrient [PMID 15012198]. In addition, there is evidence that certain seleno-compounds, including selenomethylselenocysteine, have anti-carcinogenic properties [PMID 21213327, 14748935]. Despite its importance as a micronutrient, higher concentrations of Se0 are toxic to humans, other animals, and plants largely because transporters and enzymes involved in sulfur and sulfo-compound metabolism can often erroneously substitute Se0 for sulfur and can misincorporate seleno-amino acids into proteins [PMID 21913064, 12753978, 16661781]. In general, plants take up both selenate and selenite from soil. A series of reduction steps converts selenate to selenide / hydrogen selenide and this is assimilated into the seleno-amino acids selenocysteine and selenomethionine [PMID 19309459]. In Se accumulator plants, these seleno-amino acids may be modified to create organic seleno-compounds for storage. Seasonal weeds like Silene gallica and Avena sterilis ludoviciana along with perennial weeds like Cirsium arvense employ this strategy and accumulate high amounts of Se0 [PMID 19800657]. Se accumulation can help to protect plants against attacks by prairie dogs, insects, and fungi (see refs in [PMID 21628258]). Other plants, like Arabidopsis thaliana col generate seleno-compounds as well, but rather than storing them, they transform them into less toxic volatile compounds such as dimethyl diselenide (DMDSe) that can then be released from the plants [PMID 10759525]. This process is also called phytovolatilization [PMID 19656903]. While these strategies directly benefit the plants that employ them, they can also be put to use for the phytoremediation of seleniferous soils that contain dangerously high amounts of Se0. Numerous insights into endogenous seleno-compound metabolism in plants have been gained through efforts to engineer plants that show improved selenium phytoremediation abilities [PMID 15005814, 19800657, 19893365, 17445958, 10759525]. About this pathway To reduce the risk of misincorporating selenocysteine into proteins, this compound can be methylated to form the non-coding seleno-amino acid selenomethylselenocysteine. Some Se hyperaccumulating plants may contain very high levels of this compound. In addition Se-non-accumulators and accumulators may also further metabolize selenomethylselenocysteine to produce the volatile dimethyl diselenide. For example, this compound, and not dimethyl selenide appears to be the only seleno-volatile compound produced by the hyperaccumulator Astragalus bisulcatus whereas both are made by Brassica juncea [PMID 14671009]. The exact steps involved in this pathway have not been elucidated. It is possible that a series of reactions involving first a selenium methylselenocysteine selenoxide intermediate and then a methaneseleniol intermediate are required, similar to the enzymatic steps observed for dimethyldisulfide biosynthesis [PMID 16307305]. It is also possible that some of the selenocysteine can be shunted toward dimethyl selenide production if enzymes such as the bacterial thiopurine methyltransferase are found to occur in plants [PMID 12003960, 16307305]. Selenocysteine may also be used to form L-γ-glutamyl-Se-methylselenocysteine as this compound has been seen to accumulate in Arabidopsis over-expressing a selenocysteine methyltransferase enzyme and natively, in the hyperaccumulator Astragalus bisulcatus [PMID 5370015, 16307305].

Reaction steps:
1. L-selenocysteine + S-adenosyl-L-methionine => Se-methyl-L-selenocysteine + S-adenosyl-L-homocysteine + H+ (EC 2.1.1.280; RXN-11061)
   enzyme: selenocysteine methyltransferase, encoded by RMU_SC0025482.1_G000001
2. Se-methyl-L-selenocysteine + H2O => methaneselenol + pyruvate + ammonium (EC 4.4.1.11; RXN-11063)
   no enzyme is linked to this step in the database

Genes (1): RMU_SC0025482.1_G000001
